Nitrate reduction (denitrification) in Pedobacter changchengzhani

Class: Nitrogen metabolism. Proteins placed by automatic annotation (unreviewed entries).

Sub-pathway: dinitrogen from nitrate
Step 2 of 4: nitrite reductase (NO-forming) (EC 1.7.2.1). Genes: nirK (EZJ43_10030, A0A4R5MKR8)
  nitric oxide + Fe(III)-[cytochrome c] + H2O = Fe(II)-[cytochrome c] + nitrite + 2 H(+) [RHEA:15233]
